Amino acid metabolism > biosynthesis > aspartate family > aspartate-derived amino acids > methionine > transsulfuration pathway
Chlamydomonas reinhardtii, MapMan bin assignment (PLAZA 5.0)

Identifier: 4.1.2.2.6.1
Parent bin: Amino acid metabolism > biosynthesis > aspartate family > aspartate-derived amino acids > methionine
Child terms with annotated genes: Amino acid metabolism > biosynthesis > aspartate family > aspartate-derived amino acids > methionine > transsulfuration pathway > cystathionine gamma-synthase (1); Amino acid metabolism > biosynthesis > aspartate family > aspartate-derived amino acids > methionine > transsulfuration pathway > cystathionine beta-lyase (1)

Amino acid metabolism > biosynthesis > aspartate family > aspartate-derived amino acids > methionine > transsulfuration pathway > cystathionine gamma-synthase (1):
- CHLRE_03g144627v5 (uncharacterized protein)

Amino acid metabolism > biosynthesis > aspartate family > aspartate-derived amino acids > methionine > transsulfuration pathway > cystathionine beta-lyase (1):
CHLRE_16g669550v5
